Pyruvate metabolism in Bacteroides fragilis str 3397 T10
Subsystem of AGORA2 Bacteroides fragilis str 3397 T10, a genome-scale metabolic model of Bacteroides fragilis str 3397 T10, version 2.01. It holds 16 reactions and 27 genes.

1. acetoin dehydrogenase, EC 1.1.1.5
   (R)-Acetoin + NAD+ => Diacetyl + H+ + NADH  (cytosol)
   Genes: Bacteroides_fragilis_str_3397_T10.RAST.CDS.3045
   MetaNetX MNXR15024

2. alcohol dehydrogenase (glycerol), EC 1.1.1.1
   D-Glyceraldehyde + H+ + NADH <=> Glycerol + NAD+  (cytosol)
   Genes: Bacteroides_fragilis_str_3397_T10.RAST.CDS.1639 or Bacteroides_fragilis_str_3397_T10.RAST.CDS.2437
   MetaNetX MNXR68334

3. alcohol dehydrogenase (butanol), EC 1.1.1.-
   butanol + NAD+ <=> Butanal + H+ + NADH  (cytosol)
   Genes: unknown gene and Bacteroides_fragilis_str_3397_T10.RAST.CDS.2600
   MetaNetX MNXR15352

4. Malic Enzyme (NADP), EC 1.1.1.40
   L-malate + NADP+ => CO2 + NADPH + Pyruvate  (cytosol)
   Genes: Bacteroides_fragilis_str_3397_T10.RAST.CDS.7099 or Bacteroides_fragilis_str_3397_T10.RAST.CDS.1519
   Rhea 18256; KEGG R00216; MetaNetX MNXR101443

5. D-Lactate Dehydrogenase, EC 1.1.1.28
   D-lactate + NAD+ <=> H+ + NADH + Pyruvate  (cytosol)
   Genes: Bacteroides_fragilis_str_3397_T10.RAST.CDS.5217
   Rhea 16372; KEGG R00704; MetaNetX MNXR101037

6. pyruvate formate lyase, EC 2.3.1.54
   CoA + Pyruvate => Acetyl-CoA + Formate  (cytosol)
   Genes: (Bacteroides_fragilis_str_3397_T10.RAST.CDS.585 or Bacteroides_fragilis_str_3397_T10.RAST.CDS.5102 or Bacteroides_fragilis_str_3397_T10.RAST.CDS.2418 or Bacteroides_fragilis_str_3397_T10.RAST.CDS.5157) or (Bacteroides_fragilis_str_3397_T10.RAST.CDS.5156 or Bacteroides_fragilis_str_3397_T10.RAST.CDS.586 or Bacteroides_fragilis_str_3397_T10.RAST.CDS.2417)
   MetaNetX MNXR4175

7. Acetyl-CoA:carbon-dioxide ligase (ADP-forming), EC 6.4.1.2
   Acetyl-CoA + Carboxybiotin-carboxyl-carrier protein => Holocarboxylase (biotin covalent bound to Lys residue of apoC) + Malonyl-CoA  (cytosol)
   Genes: (Bacteroides_fragilis_str_3397_T10.RAST.CDS.3210 or Bacteroides_fragilis_str_3397_T10.RAST.CDS.1315 or Bacteroides_fragilis_str_3397_T10.RAST.CDS.7004 or Bacteroides_fragilis_str_3397_T10.RAST.CDS.3633) and (Bacteroides_fragilis_str_3397_T10.RAST.CDS.1315 or Bacteroides_fragilis_str_3397_T10.RAST.CDS.3210 or Bacteroides_fragilis_str_3397_T10.RAST.CDS.3633 or Bacteroides_fragilis_str_3397_T10.RAST.CDS.7004)
   MetaNetX MNXR48676

8. Pyruvate-flavodoxin oxidoreductase (EC 1.2.7.-), EC 1.2.7.1
   Acetyl-CoA + CO2 + Reduced ferredoxin <=> CoA + Oxidized ferredoxin + H+ + Pyruvate  (cytosol)
   Genes: Bacteroides_fragilis_str_3397_T10.RAST.CDS.6811
   MetaNetX MNXR84837

9. pyruvate oxidase, EC 1.2.2.2
   H2O + Pyruvate + Ubiquinone-8 => Acetate + CO2 + Ubiquinol-8  (cytosol)
   Genes: Bacteroides_fragilis_str_3397_T10.RAST.CDS.1584 or Bacteroides_fragilis_str_3397_T10.RAST.CDS.6868
   MetaNetX MNXR55841

10. acetate kinase, EC 2.7.2.1
   Acetate + ATP <=> Acetyl phosphate + ADP  (cytosol)
   Genes: Bacteroides_fragilis_str_3397_T10.RAST.CDS.4316
   MetaNetX MNXR390

11. phosphotransacetylase, EC 2.3.1.8
   Acetyl-CoA + phosphate <=> Acetyl phosphate + CoA  (cytosol)
   Genes: Bacteroides_fragilis_str_3397_T10.RAST.CDS.4315 or Bacteroides_fragilis_str_3397_T10.RAST.CDS.1297
   MetaNetX MNXR4502

12. Methylglyoxal Synthase, EC 4.2.3.3
   Dihydroxyacetone phosphate => methylglyoxal + phosphate  (cytosol)
   Genes: Bacteroides_fragilis_str_3397_T10.RAST.CDS.7329
   Rhea 17940; KEGG R01016; MetaNetX MNXR101551

13. Lactoylglutathione Lyase, EC 4.4.1.5
   Reduced glutathione + methylglyoxal => (R)-S-lactoylglutathionate(1-)  (cytosol)
   Genes: Bacteroides_fragilis_str_3397_T10.RAST.CDS.5210
   Rhea 19072; KEGG R02530; MetaNetX MNXR100355

14. Hydroxyacylglutathione Hydrolase, EC 3.1.2.6
   H2O + (R)-S-lactoylglutathionate(1-) => Reduced glutathione + H+ + D-lactate  (cytosol)
   Genes: Bacteroides_fragilis_str_3397_T10.RAST.CDS.1344
   Rhea 25248; KEGG R01736; MetaNetX MNXR100353

15. D-Lactate dehydrogenase irreversible, EC 1.1.2.4, 1.1.2.5
   2 Ferricytochrome c + D-lactate => 2 Ferrocytochrome C + 2 H+ + Pyruvate  (cytosol)
   Genes: Bacteroides_fragilis_str_3397_T10.RAST.CDS.5217
   MetaNetX MNXR68632

16. D-lactate dehydrogenase, EC 1.1.2.4
   D-lactate + Ubiquinone-8 => Pyruvate + Ubiquinol-8  (cytosol)
   Genes: Bacteroides_fragilis_str_3397_T10.RAST.CDS.5217
   MetaNetX MNXR69308

Genes: Bacteroides_fragilis_str_3397_T10.RAST.CDS.3210, Bacteroides_fragilis_str_3397_T10.RAST.CDS.1315, Bacteroides_fragilis_str_3397_T10.RAST.CDS.7004, Bacteroides_fragilis_str_3397_T10.RAST.CDS.3633, Bacteroides_fragilis_str_3397_T10.RAST.CDS.4316, Bacteroides_fragilis_str_3397_T10.RAST.CDS.3045, Bacteroides_fragilis_str_3397_T10.RAST.CDS.1639, Bacteroides_fragilis_str_3397_T10.RAST.CDS.2437, Bacteroides_fragilis_str_3397_T10.RAST.CDS.2600, Bacteroides_fragilis_str_3397_T10.RAST.CDS.5217, Bacteroides_fragilis_str_3397_T10.RAST.CDS.1344, Bacteroides_fragilis_str_3397_T10.RAST.CDS.5210, Bacteroides_fragilis_str_3397_T10.RAST.CDS.7099, Bacteroides_fragilis_str_3397_T10.RAST.CDS.1519, Bacteroides_fragilis_str_3397_T10.RAST.CDS.7329, Bacteroides_fragilis_str_3397_T10.RAST.CDS.585, Bacteroides_fragilis_str_3397_T10.RAST.CDS.5102, Bacteroides_fragilis_str_3397_T10.RAST.CDS.2418, Bacteroides_fragilis_str_3397_T10.RAST.CDS.5157, Bacteroides_fragilis_str_3397_T10.RAST.CDS.5156, Bacteroides_fragilis_str_3397_T10.RAST.CDS.586, Bacteroides_fragilis_str_3397_T10.RAST.CDS.2417, Bacteroides_fragilis_str_3397_T10.RAST.CDS.6811, Bacteroides_fragilis_str_3397_T10.RAST.CDS.1584, Bacteroides_fragilis_str_3397_T10.RAST.CDS.6868, Bacteroides_fragilis_str_3397_T10.RAST.CDS.4315, Bacteroides_fragilis_str_3397_T10.RAST.CDS.1297